Ubiquinone biosynthesis in Porphyridium purpureum

Class: Cofactor biosynthesis. Proteins placed by automatic annotation (unreviewed entries).

Member: 2-methoxy-6-polyprenyl-1,4-benzoquinol methylase (EC 2.1.1.201). Genes: FVE85_8350 (A0A5J4YKQ7)
  a 2-methoxy-6-(all-trans-polyprenyl)benzene-1,4-diol + S-adenosyl-L-methionine = a 5-methoxy-2-methyl-3-(all-trans-polyprenyl)benzene-1,4-diol + S-adenosyl-L-homocysteine + H(+) [RHEA:28286]
Member: 3-demethylubiquinol 3-O-methyltransferase (EC 2.1.1.64); polyprenyldihydroxybenzoate methyltransferase (EC 2.1.1.114). Genes: FVE85_5207 (A0A5J4Z356)
  a 3-demethylubiquinol + S-adenosyl-L-methionine = a ubiquinol + S-adenosyl-L-homocysteine + H(+) [RHEA:44380]
  a 3-demethylubiquinone + S-adenosyl-L-methionine = a ubiquinone + S-adenosyl-L-homocysteine [RHEA:81215]
  a 3,4-dihydroxy-5-(all-trans-polyprenyl)benzoate + S-adenosyl-L-methionine = a 4-hydroxy-3-methoxy-5-(all-trans-polyprenyl)benzoate + S-adenosyl-L-homocysteine + H(+) [RHEA:44452]
Member: 4-hydroxybenzoate polyprenyltransferase (EC 2.5.1.39). Genes: FVE85_1260 (A0A5J4YJG6)
  an all-trans-polyprenyl diphosphate + 4-hydroxybenzoate = a 4-hydroxy-3-(all-trans-polyprenyl)benzoate + diphosphate [RHEA:44504]
Member: 3-demethoxyubiquinol 3-hydroxylase (EC 1.14.99.60). Genes: FVE85_3259 (A0A5J4YUZ8)
  a 5-methoxy-2-methyl-3-(all-trans-polyprenyl)benzene-1,4-diol + AH2 + O2 = a 3-demethylubiquinol + A + H2O [RHEA:50908]
Member: 4-hydroxy-3-methoxy-5-polyprenylbenzoate decarboxylase (EC 4.1.1.130). Genes: FVE85_6316 (A0A5J4Z4E9)
  a 4-hydroxy-3-methoxy-5-(all-trans-polyprenyl)benzoate + H(+) = a 2-methoxy-6-(all-trans-polyprenyl)phenol + CO2 [RHEA:81179]
Other members. Genes: FVE85_4974 (A0A5J4YTU9)
